A KEGG organism pathway
Organism: Nocardia otitidiscaviarum (Prokaryotes > Bacteria > Actinomycetota > Nocardia)
Derived from the reference map by orthology, which does not show that the pathway is active here.

[Reactions]
- (6Z,9Z,12Z,15Z,18Z,21Z)-Tetracosahexaenoyl-CoA => (2E,6Z,9Z,12Z,15Z,18Z,21Z)-Tetracosaheptaenoyl-CoA. (6Z,9Z,12Z,15Z,18Z,21Z)-Tetracosahexaenoyl-CoA + Oxygen <=> (2E,6Z,9Z,12Z,15Z,18Z,21Z)-Tetracosaheptaenoyl-CoA + Hydrogen peroxide (R07934, EC 1.3.3.6). Catalysed by acyl-CoA oxidase: FOH10_11530, FOH10_16085.
- (6Z,9Z,12Z,15Z,18Z)-Tetracosapentaenoyl-CoA => (2E,6Z,9Z,12Z,15Z,18Z)-Tetracosahexaenoyl-CoA. (6Z,9Z,12Z,15Z,18Z)-Tetracosapentaenoyl-CoA + Oxygen <=> (2E,6Z,9Z,12Z,15Z,18Z)-Tetracosahexaenoyl-CoA + Hydrogen peroxide (R07950, EC 1.3.3.6). Catalysed by acyl-CoA oxidase: FOH10_11530, FOH10_16085.
- Palmitoyl-CoA => Hexadecanoic acid. Palmitoyl-CoA + H2O <=> CoA + Hexadecanoic acid (R01274, EC 3.1.2.2, 3.1.2.20, 3.1.2.-). Catalysed by acyl-CoA thioesterase I: FOH10_32075; acyl-CoA thioesterase II: FOH10_08975, FOH10_17930.
- Octadecanoyl-[acyl-carrier protein] => Oleoyl-[acyl-carrier protein]. Octadecanoyl-[acyl-carrier protein] + 2 Reduced ferredoxin + Oxygen + 2 H+ <=> Oleoyl-[acyl-carrier protein] + 2 Oxidized ferredoxin + 2 H2O (R03370, EC 1.14.19.2). Catalysed by acyl-[acyl-carrier protein] desaturase: FOH10_02495, FOH10_06815, FOH10_10300, FOH10_10330, FOH10_25440, FOH10_27975.
- Links Stearoyl-CoA and Oleoyl-CoA. Stearoyl-CoA + NADPH + H+ + Oxygen <=> Oleoyl-CoA + NADP+ + 2 H2O (R12048, EC 1.14.19.-). Catalysed by NADPH-dependent stearoyl-CoA 9-desaturase: FOH10_03700, FOH10_03705, FOH10_23700; stearoyl-CoA 9-desaturase NADPH oxidoreductase: FOH10_03710, FOH10_23705.

[Compounds on the reference map, across all species]
Palmitoyl-CoA; Arachidonate; Hexadecanoic acid; Stearoyl-CoA; Oleoyl-CoA; (9Z)-Octadecenoic acid; Oleoyl-[acyl-carrier protein]; Octadecanoic acid; Linoleate; Eicosanoyl-CoA; Linoleoyl-CoA; Arachidonyl-CoA; gamma-Linolenoyl-CoA; Dihomo-gamma-linolenate; 8,11,14-Eicosatrienoyl-CoA; Octadecanoyl-[acyl-carrier protein]; Hexadecanoyl-[acp]; Icosanoic acid; (6Z,9Z,12Z)-Octadecatrienoic acid; (9Z,12Z,15Z)-Octadecatrienoic acid; (5Z,8Z,11Z,14Z,17Z)-Icosapentaenoic acid; (4Z,7Z,10Z,13Z,16Z,19Z)-Docosahexaenoic acid; Docosanoic acid; Erucic acid; Tetracosanoic acid; (15Z)-Tetracosenoic acid; Linoleoyl-[acyl-carrier protein]; alpha-Linolenoyl-ACP; (9Z,12Z,15Z)-Octadecatrienoyl-CoA; (6Z,9Z,12Z,15Z)-Octadecatetraenoyl-CoA; (8Z,11Z,14Z,17Z)-Icosatetraenoyl-CoA; (5Z,8Z,11Z,14Z,17Z)-Icosapentaenoyl-CoA; (7Z,10Z,13Z,16Z,19Z)-Docosapentaenoyl-CoA; (9Z,12Z,15Z,18Z,21Z)-Tetracosapentaenoyl-CoA; (6Z,9Z,12Z,15Z,18Z,21Z)-Tetracosahexaenoyl-CoA; (4Z,7Z,10Z,13Z,16Z,19Z)-Docosahexaenoyl-CoA; (7Z,10Z,13Z,16Z)-Docosatetraenoyl-CoA; (9Z,12Z,15Z,18Z)-Tetracosatetraenoyl-CoA; (6Z,9Z,12Z,15Z,18Z)-Tetracosapentaenoyl-CoA; (4Z,7Z,10Z,13Z,16Z)-Docosapentaenoyl-CoA; (11Z,14Z,17Z)-Icosatrienoyl-CoA; (11Z,14Z)-Icosadienoyl-CoA; (7Z,10Z,13Z,16Z,19Z)-Docosapentaenoic acid; Icosatrienoic acid; Icosadienoic acid; Icosenoic acid; Adrenic acid; Docosanoyl-CoA; Tetracosanoyl-CoA; Icosenoyl-CoA; Docosenoyl-CoA; Tetracosenoyl-CoA; (13Z,16Z)-Docosadienoic acid; (13Z,16Z)-Docosadienoyl-CoA; Ximenoyl-CoA; Palmitoleoyl-CoA; Cerotoyl-CoA; Montanoyl-CoA; (6Z,9Z)-Octadecadienoyl-CoA; (8Z,11Z)-Icosadienoyl-CoA; (5Z,8Z,11Z)-Icosatrienoyl-CoA; (7Z,10Z,13Z)-Docosatrienoyl-CoA; Sapienoyl-CoA; cis-Vaccenoyl-CoA; Paullinoyl-CoA; (11Z,14Z,17Z,20Z,23Z)-Hexacosapentaenoyl-CoA; (13Z,16Z,19Z,22Z,25Z)-Octacosapentaenoyl-CoA; (8Z,11Z,14Z,17Z,20Z,23Z)-Hexacosahexaenoyl-CoA; (10Z,13Z,16Z,19Z,22Z,25Z)-Octacosahexaenoyl-CoA; (11Z,14Z,17Z,20Z)-Hexacosatetraenoyl-CoA; (13Z,16Z,19Z,22Z)-Octacosatetraenoyl-CoA; (8Z,11Z,14Z,17Z,20Z)-Hexacosapentaenoyl-CoA; (10Z,13Z,16Z,19Z,22Z)-Octacosapentaenoyl-CoA; (6Z,9Z)-Hexadecadienoyl-CoA

This pathway is Biosynthesis of unsaturated fatty acids - Nocardia otitidiscaviarum.
KEGG pathway nod01040
Class: Metabolism > Lipid metabolism
